# Srf
Organism: Mus musculus (translated from human by orthology)
Modification: phosphorylation
Evidence: text mining, prediction, high-throughput screens or automatic expansion of pathway diagrams; not curated as such by hand; the effect may be indirect
Protein name: Serum response factor

Proteins and sites reported downstream:
1. Bad: Ser128 [Sparser; PMID 25354194]